Lipid metabolism > galactolipid and sulfolipid biosynthesis > monogalactosyldiacylglycerol synthase (MGD)
Zea mays, MapMan bin assignment (MapMan store resource 537)

Identifier: 5.3.2
Parent bin: Lipid metabolism > galactolipid and sulfolipid biosynthesis

Genes assigned to this bin (3):
- LOC100274282 (opaque endosperm 5)
- LOC100281388 (uncharacterized LOC100281388)
- LOC100383973 (Monogalactosyldiacylglycerol synthase 2 chloroplastic)
